Dimethylallyl diphosphate biosynthesis in Pachyramphus minor

Class: Isoprenoid biosynthesis. Proteins placed by automatic annotation (unreviewed entries).

Sub-pathway: dimethylallyl diphosphate from isopentenyl diphosphate
Step 1 of 1: isopentenyl-diphosphate Delta-isomerase (EC 5.3.3.2). Genes: Idi1 (PACMIN_R13108, A0A7K5D7I7)
  isopentenyl diphosphate = dimethylallyl diphosphate [RHEA:23284]
